9755 (GEMsforTrophicLevels): genome-scale metabolic model of Physeter macrocephalus
The genome-scale metabolic model of Sperm Whale

The model has 12870 reactions, 8371 metabolites and 3580 genes. Metabolites by compartment: cytosol 3344, extracellular 1665, mitochondria 949, endoplasmic reticulum 933, peroxisome 508, lysosome 454, Golgi apparatus 336, nucleus 180, inner mitochondria 2.

Subsystems (reactions, genes):
- Transport reactions: 4143, 602
- Exchange/demand reactions: 1648, 0
- Drug metabolism: 548, 39
- Fatty acid oxidation: 524, 69
- Peptide metabolism: 242, 0
- Bile acid biosynthesis: 215, 85
- Formation and hydrolysis of cholesterol esters: 179, 4
- Leukotriene metabolism: 170, 172
- Phenylalanine, tyrosine and tryptophan biosynthesis: 159, 178
- Isolated: 148, 931
- Xenobiotics metabolism: 141, 57
- Arachidonic acid metabolism: 137, 83
- Carnitine shuttle (endoplasmic reticular): 131, 7
- Nucleotide metabolism: 123, 160
- Sphingolipid metabolism: 123, 136
- Carnitine shuttle (mitochondrial): 112, 8
- Purine metabolism: 107, 151
- Glycerophospholipid metabolism: 104, 111
- Arginine and proline metabolism: 100, 61
- Miscellaneous: 99, 87
- N-glycan metabolism: 93, 70
- Inositol phosphate metabolism: 93, 112
- Retinol metabolism: 85, 92
- Steroid metabolism: 81, 53
- Tyrosine metabolism: 80, 42
- Pyrimidine metabolism: 77, 85
- Fatty acid biosynthesis: 76, 26
- Glycerolipid metabolism: 76, 60
- Keratan sulfate degradation: 76, 14
- Omega-3 fatty acid metabolism: 75, 50
- Prostaglandin biosynthesis: 71, 42
- Glycine, serine and threonine metabolism: 69, 60
- Fatty acid activation (cytosolic): 67, 14
- Estrogen metabolism: 66, 47
- Folate metabolism: 65, 31
- Acyl-CoA hydrolysis: 64, 6
- Cholesterol metabolism: 60, 31
- Omega-6 fatty acid metabolism: 59, 41
- Beta oxidation of even-chain fatty acids (mitochondrial): 59, 13
- Keratan sulfate biosynthesis: 59, 21
- Valine, leucine, and isoleucine metabolism: 58, 71
- Carnitine shuttle (cytosolic): 57, 3
- Eicosanoid metabolism: 56, 35
- Fatty acid activation (endoplasmic reticular): 55, 11
- Vitamin E metabolism: 51, 33
- Beta oxidation of even-chain fatty acids (peroxisomal): 50, 10
- Pool reactions: 49, 17
- Cysteine and methionine metabolism: 48, 50
- Tricarboxylic acid cycle and glyoxylate/dicarboxylate metabolism: 47, 51
- Glycosphingolipid biosynthesis-lacto and neolacto series: 45, 24
- Chondroitin / heparan sulfate biosynthesis: 45, 44
- Chondroitin sulfate degradation: 44, 19
- Lysine metabolism: 42, 55
- Glycolysis / Gluconeogenesis: 41, 71
- Amino sugar and nucleotide sugar metabolism: 40, 33
- Alanine, aspartate and glutamate metabolism: 39, 37
- Starch and sucrose metabolism: 38, 28
- Beta oxidation of unsaturated fatty acids (n-9) (peroxisomal): 38, 10
- Beta oxidation of odd-chain fatty acids (mitochondrial): 38, 12
- Glycosphingolipid biosynthesis-ganglio series: 37, 23
- Nicotinate and nicotinamide metabolism: 37, 46
- Protein degradation: 36, 24
- Blood group biosynthesis: 36, 13
- Pyruvate metabolism: 35, 45
- Linoleate metabolism: 35, 33
- Androgen metabolism: 35, 19
- Vitamin D metabolism: 34, 11
- Bile acid recycling: 33, 17
- Fatty acid biosynthesis (unsaturated): 32, 14
- Pentose phosphate pathway: 31, 31
- Glycosylphosphatidylinositol (GPI)-anchor biosynthesis: 31, 29
- Fatty acid biosynthesis (even-chain): 30, 6
- Heparan sulfate degradation: 30, 15
- Fatty acid biosynthesis (odd-chain): 29, 1
- Biopterin metabolism: 27, 11
- Cholesterol biosynthesis 1 (Bloch pathway): 25, 22
- Glycosphingolipid metabolism: 25, 78
- Protein assembly: 24, 14
- Fructose and mannose metabolism: 23, 35
- Propanoate metabolism: 23, 44
- Metabolism of other amino acids: 22, 33
- Beta oxidation of poly-unsaturated fatty acids (mitochondrial): 22, 11
- Porphyrin metabolism: 22, 24
- Galactose metabolism: 21, 26
- Aminoacyl-tRNA biosynthesis: 21, 22
- Acylglycerides metabolism: 21, 34
- Beta oxidation of unsaturated fatty acids (n-9) (mitochondrial): 21, 14
- Histidine metabolism: 20, 53
- Fatty acid elongation (even-chain): 20, 14
- Pantothenate and CoA biosynthesis: 20, 15
- Phosphatidylinositol phosphate metabolism: 20, 22
- Tryptophan metabolism: 19, 24
- Beta oxidation of phytanic acid (peroxisomal): 19, 23
- Beta oxidation of di-unsaturated fatty acids (n-6) (peroxisomal): 19, 12
- Beta oxidation of di-unsaturated fatty acids (n-6) (mitochondrial): 19, 16
- Serotonin and melatonin biosynthesis: 19, 51
- Artificial reactions: 18, 0
- Glutathione metabolism: 17, 32
- Beta-alanine metabolism: 17, 21
- Beta oxidation of unsaturated fatty acids (n-7) (mitochondrial): 17, 14
- Ascorbate and aldarate metabolism: 17, 10
- Pentose and glucuronate interconversions: 16, 12
- O-glycan metabolism: 16, 28
- Terpenoid backbone biosynthesis: 16, 16
- Ether lipid metabolism: 16, 45
- Cholesterol biosynthesis 3 (Kandustch-Russell pathway): 14, 8
- Biotin metabolism: 14, 4
- Fatty acid elongation (odd-chain): 12, 14
- Fatty acid desaturation (even-chain): 12, 8
- Beta oxidation of branched-chain fatty acids (mitochondrial): 12, 9
- Dietary fiber binding: 12, 0
- Glycosphingolipid biosynthesis-globo series: 11, 18
- Vitamin B6 metabolism: 11, 8
- Oxidative phosphorylation: 10, 143
- ROS detoxification: 10, 4
- Glucocorticoid biosynthesis: 10, 5
- Ubiquinone synthesis: 10, 3
- Vitamin A metabolism: 10, 9
- Butanoate metabolism: 9, 16
- Sulfur metabolism: 9, 10
- Protein modification: 8, 210
- C5-branched dibasic acid metabolism: 8, 3
- Lipoic acid metabolism: 8, 5
- Carnitine shuttle (peroxisomal): 8, 7
- Beta oxidation of unsaturated fatty acids (n-7) (peroxisomal): 8, 10
- Thiamine metabolism: 7, 5
- Riboflavin metabolism: 6, 14
- Phenylalanine metabolism: 6, 3
- Reactions with no subsystem: 5, 0
- Cholesterol biosynthesis 2: 4, 4
- Vitamin B12 metabolism: 4, 2
- Heme synthesis: 4, 2
- CoA synthesis: 4, 2
- Fatty acid desaturation (odd-chain): 2, 2
- Alkaloids biosynthesis: 2, 0
- Vitamin C metabolism: 2, 3
- Heme degradation: 2, 2
- Urea cycle: 2, 1
- Vitamin B2 metabolism: 2, 2
- Hippurate metabolism: 2, 0
- Beta oxidation of odd-chain fatty acids (peroxisomal): 1, 0
- CoA catabolism: 1, 0
- Triacylglycerol synthesis: 1, 0
- Citrate cycle (TCA cycle): 1, 0
- Lysine biosynthesis: 1, 0
- Caffeine metabolism: 1, 0

Biomass reaction biomass_components: alanine [cytosol] + arginine [cytosol] + asparagine [cytosol] + aspartate [cytosol] + cholesterol [cytosol] + cholesterol-ester pool [endoplasmic reticulum] + CL pool [cytosol] + cysteine [cytosol] + DNA [nucleus] + DNA-5-methylcytosine [nucleus] + glutamate [cytosol] + glutamine [cytosol] + glycine [cytosol] + histidine [cytosol] + isoleucine [cytosol] + leucine [cytosol] + lipid droplet [cytosol] + lysine [cytosol] + methionine [cytosol] + phenylalanine [cytosol] + phosphatidate-LD-TAG pool [cytosol] + PI pool [cytosol] + proline [cytosol] + RNA [cytosol] + serine [cytosol] + SM pool [cytosol] + threonine [cytosol] + tryptophan [cytosol] + tyrosine [cytosol] + valine [cytosol] + glycogen [cytosol] + cofactors and vitamins [cytosol] => biomass [cytosol]

Biomass reaction Generic Human Biomass Reaction: 0.505626 alanine [cytosol] + 0.35926 arginine [cytosol] + 0.279425 asparagine [cytosol] + 0.352607 aspartate [cytosol] + 20.7045 ATP [cytosol] + 0.020401 cholesterol [cytosol] + 0.011658 CL pool [cytosol] + 0.039036 CTP [cytosol] + 0.046571 cysteine [cytosol] + 0.013183 dATP [nucleus] + 0.009442 dCTP [nucleus] + 0.009898 dGTP [nucleus] + 0.013091 dTTP [nucleus] + 0.275194 glucose-6-phosphate [cytosol] + 0.385872 glutamate [cytosol] + 0.325996 glutamine [cytosol] + 0.538891 glycine [cytosol] + 0.036117 GTP [cytosol] + 20.6508 H2O [cytosol] + 0.126406 histidine [cytosol] + 0.286078 isoleucine [cytosol] + 0.545544 leucine [cytosol] + 0.592114 lysine [cytosol] + 0.153018 methionine [cytosol] + 0.154463 PC-LD pool [cytosol] + 0.055374 PE-LD pool [cytosol] + 0.259466 phenylalanine [cytosol] + 0.023315 PI pool [cytosol] + 0.412484 proline [cytosol] + 0.005829 PS-LD pool [cytosol] + 0.392525 serine [cytosol] + 0.017486 SM pool [cytosol] + 0.31269 threonine [cytosol] + 0.013306 tryptophan [cytosol] + 0.159671 tyrosine [cytosol] + 0.053446 UTP [cytosol] + 0.352607 valine [cytosol] + 0.002914 PG-CL pool [cytosol] => 20.6508 ADP [cytosol] + 20.6508 H+ [cytosol] + 20.6508 Pi [cytosol] + biomass [cytosol]